# Fatty acid degradation - Paenibacillus nuruki
KEGG pathway pnk00071
Organism: Paenibacillus nuruki (Prokaryotes > Bacteria > Bacilli > Paenibacillus)
Derived from the reference map by orthology, which does not show that the pathway is active here.
Class: Metabolism > Lipid metabolism

## Reactions
  Hexadecanoic acid <=> Palmitoyl-CoA. ATP + Hexadecanoic acid + CoA <=> AMP + Palmitoyl-CoA + Diphosphate (R01280, EC 6.2.1.3). Catalysed by long-chain-fatty-acid---CoA ligase: AASFL403_02285.
  Primary alcohol <=> Aldehyde. Primary alcohol + NAD+ <=> Aldehyde + NADH + H+ (R00623, EC 1.1.1.1). Catalysed by S-(hydroxymethyl)glutathione dehydrogenase / alcohol dehydrogenase: AASFL403_07115; acetaldehyde dehydrogenase / alcohol dehydrogenase: adhE (AASFL403_04420).
  Aldehyde <=> Fatty acid. Aldehyde + NAD+ + H2O <=> Fatty acid + NADH + H+ (R00631, EC 1.2.1.3). Catalysed by aldehyde dehydrogenase (NAD+): AASFL403_07780, AASFL403_09455, AASFL403_17140.
  Fatty acid => alpha-Hydroxy fatty acid. [Reduced NADPH---hemoprotein reductase] + Fatty acid + Oxygen <=> alpha-Hydroxy fatty acid + [Oxidized NADPH---hemoprotein reductase] + H2O (R04121, EC 1.14.14.1). Catalysed by cytochrome P450 / NADPH-cytochrome P450 reductase: AASFL403_09395.

## Compounds on the reference map, across all species
CoA; Acetyl-CoA; Aldehyde; Butanoyl-CoA; Palmitoyl-CoA; Fatty acid; Primary alcohol; Acyl-carrier protein; Hexadecanoic acid; Acetoacetyl-CoA; Reduced rubredoxin; Oxidized rubredoxin; Glutarate; Hexadecanal; Glutaryl-CoA; Long-chain fatty acid; 1-Hexadecanol; Crotonoyl-CoA; (S)-3-Hydroxybutanoyl-CoA; Alkane; Lauroyl-CoA; Octanoyl-CoA; Tetradecanoyl-CoA; L-Palmitoylcarnitine; 2-trans-Dodecenoyl-CoA; omega-Hydroxy fatty acid; (R)-3-Hydroxybutanoyl-CoA; alpha-Hydroxy fatty acid; (S)-3-Hydroxyhexadecanoyl-CoA; 3-Oxopalmitoyl-CoA; (S)-3-Hydroxytetradecanoyl-CoA; 3-Oxotetradecanoyl-CoA; (S)-3-Hydroxydodecanoyl-CoA; 3-Oxododecanoyl-CoA; (S)-Hydroxydecanoyl-CoA; 3-Oxodecanoyl-CoA; (S)-3-Hydroxyoctanoyl-CoA; 3-Oxooctanoyl-CoA; (S)-Hydroxyhexanoyl-CoA; 3-Oxohexanoyl-CoA; Hexanoyl-CoA; trans-Hex-2-enoyl-CoA; trans-Hexadec-2-enoyl-CoA; trans-Tetradec-2-enoyl-CoA; Decanoyl-CoA; trans-Dec-2-enoyl-CoA; trans-Oct-2-enoyl-CoA; trans,cis-Lauro-2,6-dienoyl-CoA; cis,cis-3,6-Dodecadienoyl-CoA; Long-chain acyl-[acyl-carrier protein]

## Modules complete in this genome
  beta-Oxidation, acyl-CoA synthesis (M00086)

## Related pathways
  Citrate cycle (TCA cycle); Fatty acid biosynthesis; Glycerolipid metabolism; Glyoxylate and dicarboxylate metabolism; Butanoate metabolism
